Organism: Pseudomonas mangiferae. Proteins placed by automatic annotation (unreviewed entries).

Sub-pathway: xanthine from guanine
Step 1 of 1: guanine deaminase (EC 3.5.4.3). Genes: guaD (FM069_19060, A0A553GUH1)
  guanine + H2O + H(+) = xanthine + NH4(+) [RHEA:14665]

Pathway: guanine degradation (purine metabolism) in Pseudomonas mangiferae.
